# Vitamin B6 metabolism - Microbacterium oxydans
KEGG pathway moy00750
Organism: Microbacterium oxydans (Prokaryotes > Bacteria > Actinomycetota > Microbacterium)
Genes are placed on KEGG's reference pathway by orthology. The organism may not use every step.
Class: Metabolism > Metabolism of cofactors and vitamins

[Reactions]
  2-Oxo-3-hydroxy-4-phosphobutanoate <=> O-Phospho-4-hydroxy-L-threonine. O-Phospho-4-hydroxy-L-threonine + 2-Oxoglutarate <=> 2-Oxo-3-hydroxy-4-phosphobutanoate + L-Glutamate (R05085, EC 2.6.1.52). Catalysed by phosphoserine aminotransferase: serC (CVS54_02769).
  Pyridoxine phosphate => Pyridoxal phosphate. Pyridoxine phosphate + Oxygen <=> Hydrogen peroxide + Pyridoxal phosphate (R00278, EC 1.4.3.5). Catalysed by pyridoxamine 5'-phosphate oxidase: pdxH (CVS54_01703).
  D-Ribose 5-phosphate + D-Glyceraldehyde 3-phosphate + L-Glutamine => Pyridoxal phosphate. D-Ribose 5-phosphate + D-Glyceraldehyde 3-phosphate + L-Glutamine <=> Pyridoxal phosphate + L-Glutamate + 3 H2O + Orthophosphate (R10089, EC 4.3.3.6). Catalysed by pyridoxal 5'-phosphate synthase pdxS subunit: pdxS (CVS54_01826); pyridoxal 5'-phosphate synthase pdxT subunit: pdxT (CVS54_01827).
  O-Phospho-4-hydroxy-L-threonine => 4-Hydroxy-L-threonine. O-Phospho-4-hydroxy-L-threonine + H2O <=> 4-Hydroxy-L-threonine + Orthophosphate (R05086, EC 4.2.3.1). Catalysed by threonine synthase: thrC (CVS54_00829).
  Pyridoxal => Pyridoxal phosphate. ATP + Pyridoxal <=> ADP + Pyridoxal phosphate (R00174, EC 2.7.1.35). Catalysed by pyridoxine kinase: pdxY (CVS54_01824).
  Pyridoxine <=> Pyridoxal. Pyridoxine + Oxygen <=> Pyridoxal + Hydrogen peroxide (R01711, EC 1.4.3.5). Catalysed by pyridoxamine 5'-phosphate oxidase: pdxH.
  Pyridoxine => Pyridoxine phosphate. ATP + Pyridoxine <=> ADP + Pyridoxine phosphate (R01909, EC 2.7.1.35). Catalysed by pyridoxine kinase: pdxY.
  Pyridoxamine phosphate => Pyridoxal phosphate. Pyridoxamine phosphate + H2O + Oxygen <=> Pyridoxal phosphate + Ammonia + Hydrogen peroxide (R00277, EC 1.4.3.5). Catalysed by pyridoxamine 5'-phosphate oxidase: pdxH.
  Pyridoxamine <=> Pyridoxal. Pyridoxamine + H2O + Oxygen <=> Pyridoxal + Ammonia + Hydrogen peroxide (R01710, EC 1.4.3.5). Catalysed by pyridoxamine 5'-phosphate oxidase: pdxH.
  Pyridoxamine => Pyridoxamine phosphate. ATP + Pyridoxamine <=> ADP + Pyridoxamine phosphate (R02493, EC 2.7.1.35). Catalysed by pyridoxine kinase: pdxY.

[Modules complete in this genome]
  Pyridoxal phosphate biosynthesis, R5P + glyceraldehyde-3P + glutamine => pyridoxal-P (M00916)
